Siroheme biosynthesis in Aliiroseovarius sediminilitoris

Class: Porphyrin-containing compound metabolism. Proteins placed by automatic annotation (unreviewed entries).

Other members. Genes: SAMN05444851_1648 (A0A1I0PI19), SAMN05444851_3375 (A0A1I0RBN9)
